Pyruvate metabolism in unclassified Acidaminococcaceae (metagenomic species pangenome msp_0119)
Subsystem of Gut microbiome atlas model msp_0119, a genome-scale metabolic model of unclassified Acidaminococcaceae (metagenomic species pangenome msp_0119). It holds 10 reactions.
The model file names no subsystems; reactions are grouped by the subsystem or pathway that their identifiers have in BiGG, VMH, KEGG or MetaCyc, so a group may be only a fragment of its pathway.

1. (S)-Malate:NADP+ oxidoreductase(oxaloacetate-decarboxylating) (rxn00159), EC 1.1.1.38, 1.1.1.39, 1.1.1.40, 4.1.1.3
   NAD + L-Malate <-> NADH + CO2 + Pyruvate  (cytosol)

2. Acetyl-CoA:formate C-acetyltransferase (rxn00157), EC 2.3.1.54
   CoA + Pyruvate -> Acetyl-CoA + Formate  (cytosol)

3. (S)-Malate:NADP+ oxidoreductase(oxaloacetate-decarboxylating) (rxn00161), EC 1.1.1.38, 1.1.1.39, 1.1.1.40, 4.1.1.3
   NADP + L-Malate <-> NADPH + CO2 + Pyruvate  (cytosol)

4. Oxaloacetate carboxy-lyase (rxn00162), EC 4.1.1.3
   Oxaloacetate + H+ -> CO2 + Pyruvate  (cytosol)

5. Acetyl adenylate:CoA ligase (AMP-forming) (rxn00176), EC 6.2.1.1
   CoA + Acetyl adenylate -> AMP + Acetyl-CoA  (cytosol)

6. Acetate:CoA ligase (AMP-forming) (rxn00226), EC 6.2.1.1
   PPi + Acetyl adenylate -> ATP + Acetate + H+  (cytosol)

7. S-(2-Hydroxyacyl)glutathione hydrolase (rxn01274), EC 3.1.2.6
   H2O + (R)-S-Lactoylglutathione -> GSH + H+ + D-Lactate  (cytosol)

8. (R)-Lactate:ferricytochrome-c 2-oxidoreductase (rxn00146), EC 1.1.2.4, 1.1.2.5
   2 Cytochrome c3+ + D-Lactate -> Pyruvate + 2 H+ + 2 Cytochrome c2+  (cytosol)

9. NTP:pyruvate O2-phosphotransferase (rxn01667), EC 2.7.1.40
   Phosphoenolpyruvate + NDP -> Pyruvate + NTP  (cytosol)

10. (R)-S-Lactoylglutathione methylglyoxal-lyase (isomerizing) (rxn01834), EC 4.4.1.5
   (R)-S-Lactoylglutathione -> GSH + 2-Oxopropanal  (cytosol)